bile acid 7alpha-dehydroxylation in Paragemmobacter aquarius
Subsystem of Gemmobacter-aquarius (paromita98/RECONSTRUCTION-OF-GENOME-SCALE-METABOLIC-MODEL), a genome-scale metabolic model of Paragemmobacter aquarius. It holds 23 reactions and 2 genes.

- ATP + CoA + Cholate -> PPi + AMP + Choloyl-CoA in the cytosol. Cholate:CoA ligase (AMP-forming) (EC 6.2.1.7, 6.2.1.29), no gene assigned.
- NAD + Choloyl-CoA <-> 2 H+ + NADH + 3-dehydrocholoyl-CoA in the cytosol. BAIAEUBSP-RXN (EC 1.1.1.395), no gene assigned.
- NAD + 3-dehydrocholoyl-CoA -> H+ + NADH + 3-dehydro-delta4-choloyl-CoA in the cytosol. BAI3OXO-OXRED-RXN (EC 1.3.1.115), encoded by NZ_CP028918_1_330659_328737 or NZ_CP028919_1_220120_221679.
- 3-dehydro-delta4-choloyl-CoA -> H2O + 12alpha-hydroxy-3-oxochol-4,6-dien-24-oyl-CoA in the cytosol. BA7DEHYDRA-RXN (EC 4.2.1.106), no gene assigned.
- H+ + Cholate + 12alpha-hydroxy-3-oxochol-4,6-dien-24-oyl-CoA -> Choloyl-CoA + 12alpha-Hydroxy-3-oxochola-4,6-dienoate in the cytosol. bile acid CoA-transferase (EC 2.8.3.25, 3.1.2.26), no gene assigned.
- ATP + CoA + Chenodiol -> PPi + AMP + Chenodeoxycholoyl-CoA in the cytosol. Chenodeoxycholate:CoA ligase (AMP-forming) (EC 6.2.1.7, 6.2.1.29), no gene assigned.
- NAD + Chenodeoxycholoyl-CoA <-> 2 H+ + NADH + 3-dehydrochenodeoxycholoyl-CoA in the cytosol. 3-hydroxy bile acid-CoA-ester 3-dehydrogenase (EC 1.1.1.395), no gene assigned.
- NAD + 3-dehydrochenodeoxycholoyl-CoA <-> H+ + NADH + 7alpha-hydroxy-3-oxochol-4-en-24-oyl-CoA in the cytosol. 3-oxocholoyl-CoA 4-desaturase (EC 1.3.1.115), encoded by NZ_CP028918_1_330659_328737 or NZ_CP028919_1_220120_221679.
- 7alpha-hydroxy-3-oxochol-4-en-24-oyl-CoA <-> H2O + 3-oxo-delta4,6-7-deoxy-chenodeoxycholoyl-CoA in the cytosol. rxn43831_c0 (EC 4.2.1.106), no gene assigned.
- H+ + Chenodiol + 3-oxo-delta4,6-7-deoxy-chenodeoxycholoyl-CoA -> Chenodeoxycholoyl-CoA + 3-oxochol-4,6-dienoate-c0 in the cytosol. bile acid CoA-transferase (EC 2.8.3.25, 3.1.2.26), no gene assigned.
- NAD + Lithocholate <-> H+ + NADH + 3-Oxo-5beta-cholanate in the cytosol. 3alpha-Hydroxy-5beta-cholanate:NAD+ oxidoreductase (EC 1.1.1.52), no gene assigned.
- ATP + CoA + 3alpha,7alpha-Dihydroxy-5beta-cholestanate -> PPi + AMP + 3alpha,7alpha-Dihydroxy-5beta-cholestanoyl-CoA in the cytosol. 3alpha,7alpha-Dihydroxy-5beta-cholestanate:CoA ligase (AMP-forming) (EC 6.2.1.7, 6.2.1.29), no gene assigned.
- ATP + CoA + 3alpha,7alpha,12alpha-Trihydroxy-5beta-cholestanate -> PPi + AMP + 3alpha,7alpha,12alpha-Trihydroxy-5beta-cholestanoyl-CoA in the cytosol. 3alpha,7alpha,12alpha-Trihydroxy-5beta-cholestanate:CoA ligase (AMP-forming) (EC 6.2.1.7, 6.2.1.29), no gene assigned.
- H2O + Deoxycholoyl-CoA -> 2 H+ + CoA + Deoxycholate in the cytosol. deoxycholoyl-CoA hydrolase (EC 2.8.3.25, 3.1.2.26), no gene assigned.
- NAD + Deoxycholate <-> H+ + NADH + (5beta,12alpha)-12-hydroxy-3-oxocholan-24-oate in the cytosol. 3alpha-hydroxycholanate dehydrogenase (NAD+) utilizing DCA (EC 1.1.1.52), no gene assigned.
- 7alpha,12alpha-Dihydroxy-3-oxochol-4-enoate -> H2O + 12alpha-Hydroxy-3-oxochola-4,6-dienoate in the cytosol. 7alpha,12alpha-dihydroxy-3-oxochol-4-enoate hydro-lyase (EC 4.2.1.106), no gene assigned.
- 3 H+ + ATP + CoA + 3alpha,7alpha-Dihydroxy-5beta-cholestanate -> PPi + AMP + (25R)-3alpha,7alpha-Dihydroxy-5beta-cholestanoyl-CoA in the cytosol. 3alpha,7alpha-dihydroxy-5beta-cholestanate:CoA ligase (AMP-forming) (EC 6.2.1.7, 6.2.1.29), no gene assigned.
- ATP + CoA + 3alpha,7alpha,12alpha-Trihydroxy-5beta-cholestanate -> PPi + AMP + (25R)-3alpha,7alpha,12alpha-Trihydroxy-5beta-cholestan-26-oyl-CoA in the cytosol. 3alpha,7alpha,12alpha-trihydroxy-5beta-cholestanoate:CoA ligase(AMP-forming) (EC 6.2.1.7, 6.2.1.29), no gene assigned.
- 3 H+ + ATP + CoA + 3alpha,7alpha,12alpha-Trihydroxy-5beta-cholestanate -> PPi + AMP + (25S)-3alpha,7alpha,12alpha-Trihydroxy-5beta-cholestan-26-oyl-CoA in the cytosol. 3alpha,7alpha,12alpha-Trihydroxy-5beta-cholestanate:CoA ligase (AMP-forming) (EC 6.2.1.7, 6.2.1.29), no gene assigned.
- NAD + Cholate <-> H+ + NADH + (5beta,7alpha,12alpha)-7,12-dihydroxy-3-oxocholan-24-oate in the cytosol. 3,7,12-trioxo-5beta-cholanate dehydrogenase (EC 1.1.1.52), no gene assigned.
- H+ + NADH + 12-alpha-hydroxy-3 oxochol-4-enoate -> NAD + (5beta,12alpha)-12-hydroxy-3-oxocholan-24-oate in the cytosol. rxn43871_c0 (EC 1.3.1.114), no gene assigned.
- NAD [cytosol] + Cholate [extracellular space] <-> H+ [cytosol] + NADH [cytosol] + (5beta,7alpha,12alpha)-7,12-dihydroxy-3-oxocholan-24-oate [extracellular space]. 3-alpha hydroxysteroid dehydrogenase, NAD+ dependent (EC 1.1.1.52), no gene assigned.
- H+ + NADH + 3-oxochol-4-en-24-oate-c0 -> NAD + 3-Oxo-5beta-cholanate in the cytosol. 3-dehydro-bile acid Δ4,6-reductase (EC 1.3.1.114), no gene assigned.